MapMan bin: Amino acid metabolism > aspartate group amino acid biosynthesis > asparagine
Species: Beta vulgaris subsp. vulgaris
Database: MapMan bin assignment (MapMan store resource 534)
Identifier: 4.2.1
Parent bin: Amino acid metabolism > aspartate group amino acid biosynthesis
Child terms with annotated genes: Amino acid metabolism > aspartate group amino acid biosynthesis > asparagine > glutamine-dependent asparagine synthetase (3); Amino acid metabolism > aspartate group amino acid biosynthesis > asparagine > L-asparaginase (2); Amino acid metabolism > aspartate group amino acid biosynthesis > asparagine > asparagine aminotransaminase (1); Amino acid metabolism > aspartate group amino acid biosynthesis > asparagine > omega-amidase (3)

Amino acid metabolism > aspartate group amino acid biosynthesis > asparagine > glutamine-dependent asparagine synthetase (3):
bv9_212050_tjqf bv7_171880_cjsp bv6_135140_uyxu

Amino acid metabolism > aspartate group amino acid biosynthesis > asparagine > L-asparaginase (2):
- bv1_015650_xstx
- bv5_113530_ofgq

Amino acid metabolism > aspartate group amino acid biosynthesis > asparagine > asparagine aminotransaminase (1):
bv4_073470_iswc

Amino acid metabolism > aspartate group amino acid biosynthesis > asparagine > omega-amidase (3):
bv1_006930_zrye bv2_034070_dedg bv_002160_fnot
